# Bptf
Organism: Mus musculus (translated from human by orthology)
Identifier: A2A654

Regulation collected from pathway and interaction resources:
- Atm (Serine-protein kinase ATM) acts on Bptf [SPIKE; PMID 17525332]
- Ar (Androgen receptor) regulates transcription of Bptf [HTRIdb; PMID 20610535]
- Foxp3 (Forkhead box protein P3) regulates transcription of Bptf [HTRIdb; PMID 20554955]
- Binding partners, no direction known: H3-3a; H3-3b [HINT, HPRD, Lit-BM-17; PMID 16728978, 20953165, 16728976]; H3c1; H3c8; H3c10; H3c11 [HINT, SPIKE; PMID 16728978, 18042461, 16728976]; H3c2; H3c3; H3c4; H3c6; H3c7; H3c13; H3c14; H3c15 [HINT, SPIKE; PMID 16728978, 18042461, 16728976]; H4c1; H4c2; H4c3; H4c4; H4c6; H4c8; H4c9; H4c11; H4c12; Hist1h4m; H4c14; H4c16 [IntAct, Lit-BM-17; PMID 21596426]; Keap1 [ELM, HPRD, Lit-BM-17, SPIKE; PMID 23892546, 15379550]; Maz [HINT, HPRD, Lit-BM-17, MPPI, SPIKE; PMID 10727212, 15379550]; Rbbp4 [HINT, SPIKE; PMID 14609955, 33961781, 35271311]; Rbbp7 [HINT, SPIKE; PMID 14609955, 33961781]; Smad2 [SPIKE; PMID 18974875]; Smad3 [SPIKE; PMID 18974875]